Organism: Lipingzhangella halophila. Proteins placed by automatic annotation (unreviewed entries).

Member: UDP-N-acetylglucosamine diphosphorylase (EC 2.7.7.23); glucosamine-1-phosphate N-acetyltransferase (EC 2.3.1.157). Genes: glmU (F4561_000541, A0A7W7RCY9)
  N-acetyl-alpha-D-glucosamine 1-phosphate + UTP + H(+) = UDP-N-acetyl-alpha-D-glucosamine + diphosphate [RHEA:13509]
  alpha-D-glucosamine 1-phosphate + acetyl-CoA = N-acetyl-alpha-D-glucosamine 1-phosphate + CoA + H(+) [RHEA:13725]

Pathway: LPS lipid A biosynthesis (bacterial outer membrane biogenesis) in Lipingzhangella halophila.
